Organism: Homo sapiens

Components:
- F2R (Proteinase-activated receptor 1, UniProt P25116)
- GRPR (Gastrin-releasing peptide receptor, UniProt P30550)
- USP30 (Ubiquitin carboxyl-terminal hydrolase 30, UniProt Q70CQ3)
- ATP8B4 (Probable phospholipid-transporting ATPase IM, UniProt Q8TF62)
- TMEM230 (Transmembrane protein 230, UniProt Q96A57)
- ARL8B (ADP-ribosylation factor-like protein 8B, UniProt Q9NVJ2)

hu.MAP: huMAP3_09984.1
Evidence: machine learning method evidence used in automatic assertion (ECO:0008004)

Complex: Predicted complex ARL8B-ATP8B4-F2R-GRPR and others
Complex Portal accession: CPX-14824